D-Amino acid metabolism - Tepidimonas taiwanensis
KEGG pathway ttw00470
Organism: Tepidimonas taiwanensis (Prokaryotes > Bacteria > Betaproteobacteria > Tepidimonas)
Derived from the reference map by orthology, which does not show that the pathway is active here.
Class: Metabolism > Metabolism of other amino acids

## Reactions
L-Alanine <=> D-Alanine (R00401, EC 5.1.1.1). Catalysed by alanine racemase: alr (LCC91_11160).
D-Alanine => D-Alanyl-D-alanine. ATP + 2 D-Alanine <=> ADP + Orthophosphate + D-Alanyl-D-alanine (R01150, EC 6.3.2.4). Catalysed by D-alanine-D-alanine ligase: LCC91_10815.
D-Glutamate => UDP-N-acetylmuramoyl-L-alanyl-D-glutamate. ATP + UDP-N-acetylmuramoyl-L-alanine + D-Glutamate <=> ADP + Orthophosphate + UDP-N-acetylmuramoyl-L-alanyl-D-glutamate (R02783, EC 6.3.2.9). Catalysed by UDP-N-acetylmuramoylalanine--D-glutamate ligase: murD (LCC91_10835).
L-Glutamate <=> D-Glutamate (R00260, EC 5.1.1.3). Catalysed by glutamate racemase: murI (LCC91_02345).
D-Phenylalanine => Phenylpyruvate. D-Phenylalanine + H2O + Quinone <=> Phenylpyruvate + Ammonia + Hydroquinone (R01374, EC 1.4.5.1). Catalysed by D-amino-acid dehydrogenase: LCC91_11490.
LL-2,6-Diaminoheptanedioate <=> meso-2,6-Diaminoheptanedioate (R02735, EC 5.1.1.7). Catalysed by diaminopimelate epimerase: dapF (LCC91_10920).
meso-2,6-Diaminoheptanedioate => L-Lysine. meso-2,6-Diaminoheptanedioate <=> L-Lysine + CO2 (R00451, EC 4.1.1.20). Catalysed by diaminopimelate decarboxylase: lysA (LCC91_10250).
